RNA biosynthesis > RNA polymerase I-dependent transcription
Brassica oleracea, MapMan bin assignment (PLAZA 5.0)

Identifier: 15.2
Parent bin: RNA biosynthesis
Child terms with annotated genes: RNA biosynthesis > RNA polymerase I-dependent transcription > basal transcription factor (TFIa/RRN3) (4); RNA biosynthesis > RNA polymerase I-dependent transcription > transcription initiation factor (BRP1) (1); RNA biosynthesis > RNA polymerase I-dependent transcription > transcription initiation factor (CCG/MEE12) (1); RNA biosynthesis > RNA polymerase I-dependent transcription > CCG-interacting transcriptional regulator (CBP) (1); RNA biosynthesis > RNA polymerase I-dependent transcription > TFIf basal transcription factor heterodimer (4); RNA biosynthesis > RNA polymerase I-dependent transcription > transcription termination factor (TTF1) (3)

RNA biosynthesis > RNA polymerase I-dependent transcription > basal transcription factor (TFIa/RRN3) (4):
BolC3t18231H, BolC4t27866H, BolC3t14644H, BolC4t22991H

RNA biosynthesis > RNA polymerase I-dependent transcription > transcription initiation factor (BRP1) (1):
BolC7t46605H

RNA biosynthesis > RNA polymerase I-dependent transcription > transcription initiation factor (CCG/MEE12) (1):
BolC8t52776H

RNA biosynthesis > RNA polymerase I-dependent transcription > CCG-interacting transcriptional regulator (CBP) (1):
- BolC3t17953H

RNA biosynthesis > RNA polymerase I-dependent transcription > TFIf basal transcription factor heterodimer (4):
BolC1t05015H, BolC2t12415H, BolC6t39862H, BolC3t18409H

RNA biosynthesis > RNA polymerase I-dependent transcription > transcription termination factor (TTF1) (3):
BolC1t01455H BolC4t26400H BolC5t32818H
